Tyrosine, Tryptophan, and Phenylalanine Metabolism in Roseomonas aerilata DSM 19363
Subsystem of EMBL GEMs Roseomonas aerilata DSM 19363, a genome-scale metabolic model of Roseomonas aerilata DSM 19363. It holds 21 reactions and 28 genes.
The model file names no subsystems; reactions are grouped by the subsystem or pathway that their identifiers have in BiGG, VMH, KEGG or MetaCyc, so a group may be only a fragment of its pathway.

1. 3-deoxy-D-arabino-heptulosonate 7-phosphate synthetase (DDPA), EC 2.5.1.54
   D-Erythrose 4-phosphate + H2O + Phosphoenolpyruvate -> 2-Dehydro-3-deoxy-D-arabino-heptonate 7-phosphate + Phosphate  (cytosol)
   Genes: WP_043829035.1

2. 3-dehydroquinate synthase (DHQS), EC 4.2.3.4
   2-Dehydro-3-deoxy-D-arabino-heptonate 7-phosphate -> 3-Dehydroquinate + Phosphate  (cytosol)
   Genes: WP_043831576.1

3. 3-dehydroquinate dehydratase, irreversible (DHQTi), EC 4.2.1.10
   3-Dehydroquinate -> 3-Dehydroshikimate + H2O  (cytosol)
   Genes: WP_043831160.1 or WP_043836102.1

4. Shikimate dehydrogenase (SHK3Dr), EC 1.1.1.282
   3-Dehydroshikimate + H+ + Nicotinamide adenine dinucleotide phosphate - reduced <-> Nicotinamide adenine dinucleotide phosphate + Shikimate  (cytosol)
   Genes: WP_043832519.1 or WP_084698049.1

5. Shikimate kinase (SHKK), EC 2.7.1.71
   ATP + Shikimate -> ADP + H+ + Shikimate 5-phosphate  (cytosol)

6. 3-phosphoshikimate 1-carboxyvinyltransferase (PSCVT), EC 2.5.1.19
   Phosphoenolpyruvate + Shikimate 5-phosphate <-> 5-O-(1-Carboxyvinyl)-3-phosphoshikimate + Phosphate  (cytosol)
   Genes: WP_052401920.1

7. Chorismate synthase (CHORS), EC 4.2.3.5
   5-O-(1-Carboxyvinyl)-3-phosphoshikimate -> Chorismate + Phosphate  (cytosol)
   Genes: WP_043838133.1

8. Anthranilate synthase (ANS), EC 4.1.3.27
   Chorismate + L-Glutamine -> Anthranilate + L-Glutamate + H+ + Pyruvate  (cytosol)
   Genes: WP_043831174.1 or WP_043836678.1 or WP_052401665.1 or (WP_043831174.1 and WP_052401665.1)

9. Anthranilate phosphoribosyltransferase (ANPRT), EC 2.4.2.18
   Anthranilate + 5-Phospho-alpha-D-ribose 1-diphosphate -> Diphosphate + N-(5-Phospho-D-ribosyl)anthranilate  (cytosol)
   Genes: WP_043831176.1 or WP_052401665.1 or WP_052401954.1

10. Phosphoribosylanthranilate isomerase (irreversible) (PRAIi), EC 5.3.1.24
   N-(5-Phospho-D-ribosyl)anthranilate -> 1-(2-Carboxyphenylamino)-1-deoxy-D-ribulose 5-phosphate  (cytosol)
   Genes: WP_052401922.1 or WP_084697874.1

11. Indole-3-glycerol-phosphate synthase (IGPS), EC 4.1.1.48
   1-(2-Carboxyphenylamino)-1-deoxy-D-ribulose 5-phosphate + H+ -> C'-(3-Indolyl)-glycerol 3-phosphate + CO2 + H2O  (cytosol)
   Genes: WP_052401667.1

12. Tryptophan synthase (indoleglycerol phosphate) (TRPS1), EC 4.2.1.20
   C'-(3-Indolyl)-glycerol 3-phosphate + L-Serine -> Glyceraldehyde 3-phosphate + H2O + L-Tryptophan  (cytosol)
   Genes: WP_043832628.1 and WP_084698006.1

13. Tryptophan synthase (indoleglycerol phosphate) (TRPS3), EC 4.2.1.20
   C'-(3-Indolyl)-glycerol 3-phosphate -> Glyceraldehyde 3-phosphate + Indole  (cytosol)
   Genes: WP_084698006.1

14. Tryptophan synthase (indole) (TRPS2), EC 4.2.1.20
   Indole + L-Serine -> H2O + L-Tryptophan  (cytosol)
   Genes: WP_043832628.1

15. Phenylalanine transaminase (PHETA1), EC 2.6.1.9
   2-Oxoglutarate + L-Phenylalanine <-> L-Glutamate + Phenylpyruvate  (cytosol)
   Genes: WP_043829129.1 or WP_043830281.1 or WP_043832248.1 or WP_043833032.1 or WP_043836073.1 or WP_043836154.1 or WP_043836618.1

16. Tyrosine transaminase (TYRTA), EC 2.6.1.1, 2.6.1.5, 2.6.1.57
   2-Oxoglutarate + L-Tyrosine <-> 3-(4-Hydroxyphenyl)pyruvate + L-Glutamate  (cytosol)
   Genes: WP_043830281.1 or WP_043833032.1 or WP_043836073.1 or WP_043836154.1 or WP_043836618.1

17. Indolepyruvate ferredoxin oxidoreductase (hydroxyphenylpyvurate) (IOR3b)
   3-(4-Hydroxyphenyl)pyruvate + Coenzyme A + Ferredoxin (oxidized form 4:2) <-> CO2 + H+ + 4 Hydroxyphenylacetyl CoA C29H42N7O18P3S + Ferredoxin (reduced form 4:2)  (cytosol)

18. Indolepyruvate ferredoxin oxidoreductase (IORb)
   Coenzyme A + Indolepyruvate + Ferredoxin (oxidized form 4:2) <-> CO2 + H+ + Ferredoxin (reduced form 4:2) + S-2-(indol-3-yl)acetyl-CoA  (cytosol)

19. Chorismate mutase (CHORM), EC 5.4.99.5
   Chorismate -> Prephenate  (cytosol)
   Genes: WP_052401447.1

20. Prephenate dehydrogenase (PPND), EC 1.3.1.12
   Nicotinamide adenine dinucleotide + Prephenate -> 3-(4-Hydroxyphenyl)pyruvate + CO2 + Nicotinamide adenine dinucleotide - reduced  (cytosol)
   Genes: WP_043830278.1 or WP_052401920.1

21. Prephenate dehydratase (PPNDH), EC 4.2.1.91
   H+ + Prephenate -> CO2 + H2O + Phenylpyruvate  (cytosol)
   Genes: WP_043833396.1 or WP_052401447.1